Target: Grpel1
Organism: Mus musculus (translated from human by orthology)
Identifier: Q99LP6
Protein name: GrpE protein homolog 1, mitochondrial

Regulation collected from pathway and interaction resources:
- Myc (Myc proto-oncogene protein) activates Grpel1 [SPIKE; PMID 17093053]
- Binding partners, no direction known: Grpel1 [BioGRID, HINT, HuRI, IntAct; PMID 23345595, 32296183]; Polr1c [HuRI, IntAct; PMID 32296183]